Organism: Alteromonas confluentis. Proteins placed by automatic annotation (unreviewed entries).

Member: ethanolamine ammonia-lyase (EC 4.3.1.7). Genes: eutC (BFC18_18420, A0A1E7Z7A4), eutB (BFC18_18425, A0A1E7Z7H7)
  ethanolamine = acetaldehyde + NH4(+) [RHEA:15313]

Pathway: ethanolamine degradation (amine and polyamine degradation) in Alteromonas confluentis.
